Carbohydrate-active enzymes of one genome, by CAZy family (locus or protein name [GenBank protein]).
Glycoside Hydrolases (GH) in 51 proteins; GlycosylTransferases (GT) in 67 proteins; Polysaccharide Lyases (PL) in 6 proteins; Carbohydrate Esterases (CE) in 16 proteins; Carbohydrate-Binding Modules (CBM) in 19 proteins

GH5 (1): V6x_06020 [QDU00925.1]
GH10 (1): V6x_06280 [QDU00950.1]
GH13 (3): V6x_14180 (GtfA) [QDU01735.1]; V6x_20800 (Glgx_2) [QDU02378.1]; V6x_26600 (AmS) [QDU02951.1]
GH33 (9): V6x_33260 (NanB) [QDU03604.1]; V6x_30470 [QDU03330.1]; V6x_34180 [QDU03695.1]; V6x_15790 [QDU01896.1]; V6x_27000 (Neda_3) [QDU02990.1]; V6x_02480 (NanA) [QDU00573.1]; V6x_32940 [QDU03573.1]; V6x_24760 (Neda_2) [QDU02769.1]; V6x_17910 (Neda_1) [QDU02090.1]
GH43 (1): V6x_12530 [QDU01573.1]
GH57 (1): V6x_44310 (AmyA) [QDU04701.1]
GH77 (1): V6x_50820 (MalQ) [QDU05346.1]
GH99 (1): V6x_22780 [QDU02573.1]
GH105 (1): V6x_01430 (YesR) (fragment) [QDU00470.1]
GH141 (1): V6x_16050 [QDU01922.1]
GH165 (9): V6x_07200 [QDU01042.1]; V6x_48960 [QDU05161.1]; V6x_07210 [QDU01043.1]; V6x_18680 [QDU02167.1]; V6x_18020 [QDU02101.1]; V6x_44270 [QDU04697.1]; V6x_40980 [QDU04371.1]; V6x_22890 [QDU02584.1]; V6x_12740 [QDU01594.1]
GH171 (1): V6x_04300 (Estb_1) [QDU00754.1]
GH177 (5): V6x_50200 (Iolg_16) [QDU05284.1]; V6x_07620 (Iolg_4) [QDU01083.1]; V6x_06170 (Iolg_3) [QDU00939.1]; V6x_41000 (Iolg_11) [QDU04373.1]; V6x_46030 (Iolg_13) [QDU04872.1]
GH195 (1): V6x_36220 [QDU03899.1]
GHnc (9): V6x_33590 (Neda_4) [QDU03637.1]; V6x_32620 [QDU03541.1]; V6x_14830 [QDU01800.1]; V6x_27940 [QDU03083.1]; V6x_29170 [QDU03205.1]; V6x_04530 [QDU00777.1]; V6x_00260 [QDU00353.1]; V6x_42600 [QDU04532.1]; V6x_40680 [QDU04341.1]
GT2 (28): V6x_06600 (Kfoc_1) [QDU00982.1]; V6x_46810 (WbbL) [QDU04950.1]; V6x_61280 [QDU06376.1]; V6x_41630 (Hyad_2) [QDU04435.1]; V6x_14080 (Hyad_1) [QDU01725.1]; V6x_33060 [QDU03585.1]; V6x_39220 [QDU04195.1]; V6x_54160 (Suns_2) [QDU05675.1]; V6x_27800 [QDU03069.1]; V6x_52620 (Epsh_2) [QDU05524.1]; V6x_13940 (Epsh_1) [QDU01712.1]; V6x_25110 [QDU02803.1]; V6x_46890 (Arnc_2) [QDU04958.1]; V6x_06590 (Suns_1) [QDU00981.1]; V6x_54250 [QDU05684.1]; V6x_58430 (Arnc_3) [QDU06097.1]; V6x_25030 [QDU02795.1]; V6x_06420 (Arnc_1) [QDU00964.1]; V6x_25600 [QDU02852.1]; V6x_27090 [QDU02999.1]; V6x_42150 (Epse_3) [QDU04487.1]; V6x_46820 [QDU04951.1]; V6x_32720 [QDU03551.1]; V6x_44960 (Pgac_2) [QDU04765.1]; V6x_29000 [QDU03188.1]; V6x_41610 [QDU04433.1]; V6x_54180 (WfgD) [QDU05677.1]; V6x_43730 (Pgac_1) [QDU04644.1]
GT2+GT2+GT45 (1): V6x_54220 [QDU05681.1]
GT2+GT4 (1): V6x_44460 (Kfoc_2) [QDU04716.1]
GT4 (13): V6x_33000 (Epsf_4) [QDU03579.1]; V6x_33020 (Tuac_2) [QDU03581.1]; V6x_48310 (PimC) [QDU05098.1]; V6x_02530 (Kanf_1) [QDU00578.1]; V6x_62140 (Kanf_2) [QDU06460.1]; V6x_26610 (MfpsA) (fragment) [QDU02952.1]; V6x_54140 (MshA) [QDU05673.1]; V6x_22000 (Epsf_3) [QDU02495.1]; V6x_46800 (YkvP) [QDU04949.1]; V6x_29800 (EpsD) [QDU03268.1]; V6x_09430 (PglH) [QDU01264.1]; V6x_58030 (Kane_2) [QDU06057.1]; V6x_49570 (Kane_1) [QDU05221.1]
GT4+GT4 (1): V6x_28610 (Tuac_1) [QDU03149.1]
GT5 (1): V6x_44330 (GlgA) [QDU04703.1]
GT9 (2): V6x_26010 (Rfaf_2) [QDU02893.1]; V6x_06560 (Rfaf_1) [QDU00978.1]
GT19 (1): V6x_04670 [QDU00791.1]
GT28 (1): V6x_25450 (MurG) [QDU02837.1]
GT30 (1): V6x_21620 (WaaA) [QDU02457.1]
GT35 (3): V6x_20810 (Malp_2) (fragment) [QDU02379.1]; V6x_33940 (GlgP) [QDU03671.1]; V6x_09150 (Malp_1) [QDU01236.1]
GT41 (1): V6x_02740 (Yrrb_1) [QDU00599.1]
GT81 (1): V6x_14190 (GpgS) [QDU01736.1]
GT119 (2): V6x_35760 (MrdB) [QDU03853.1]; V6x_25440 (FtsW) [QDU02836.1]
GT121 (2): V6x_17070 [QDU02019.1]; V6x_11830 [QDU01503.1]
GTnc (6): V6x_45950 [QDU04864.1]; V6x_47800 (CotsA) [QDU05047.1]; V6x_33040 [QDU03583.1]; V6x_17230 [QDU02035.1]; V6x_61680 [QDU06416.1]; V6x_33080 [QDU03587.1]
PL6 (1): V6x_37660 (CslB) (fragment) [QDU04041.1]
PL9 (1): V6x_36660 [QDU03943.1]
PL10 (2): V6x_46070 [QDU04876.1]; V6x_37180 [QDU03993.1]
PL14 (1): V6x_42530 [QDU04525.1]
PLnc (1): V6x_59810 [QDU06229.1]
CE4 (1): V6x_33030 (PdaC) [QDU03582.1]
CE7 (1): V6x_49810 (Axe7a_1) [QDU05245.1]
CE9 (1): V6x_45010 (NagA) [QDU04770.1]
CE11 (1): V6x_06240 (LpxC) [QDU00946.1]
CE12 (1): V6x_06030 (YesY) [QDU00926.1]
CE14 (3): V6x_23650 (Mca_1) [QDU02660.1]; V6x_60780 (Mca_4) [QDU06326.1]; V6x_37350 (Mshb_2) [QDU04010.1]
CE15 (1): V6x_03360 [QDU00661.1]
CE19 (1): V6x_22390 [QDU02534.1]
CEnc (6): V6x_12650 (Axe1-6a_2) [QDU01585.1]; V6x_30390 [QDU03322.1]; V6x_16560 [QDU01972.1]; V6x_63210 [QDU06567.1]; V6x_24260 [QDU02719.1]; V6x_00240 [QDU00351.1]
CBM2+GH8+CBM2 (1): V6x_16010 [QDU01918.1]
CBM38 (1): V6x_05400 [QDU00864.1]
CBM47 (2): V6x_37370 [QDU04012.1]; V6x_26540 [QDU02945.1]
CBM48+GH13 (5): V6x_26590 (TreZ) [QDU02950.1]; V6x_24630 (GlgB) [QDU02756.1]; V6x_33960 (Glgx_3) [QDU03673.1]; V6x_16630 (Glgx_1) [QDU01979.1]; V6x_36000 (Glgx_4) [QDU03877.1]
CBM50+CBM50 (2): V6x_22030 [QDU02498.1]; V6x_24600 [QDU02753.1]
CBM51 (6): V6x_37280 [QDU04003.1]; V6x_26920 [QDU02983.1]; V6x_26880 [QDU02979.1]; V6x_28840 (Pknb_9) [QDU03172.1]; V6x_10620 [QDU01382.1]; V6x_29740 [QDU03262.1]
CBM67 (1): V6x_47590 [QDU05026.1]
CBMnc (1): V6x_61670 [QDU06415.1]

This is Planctomycetes bacterium V6.